5-phospho-alpha-D-ribose 1-diphosphate biosynthesis in Oxalicibacterium flavum

Class: Metabolic intermediate biosynthesis. Proteins placed by automatic annotation (unreviewed entries).

Sub-pathway: 5-phospho-alpha-D-ribose 1-diphosphate from D-ribose 5-phosphate (route I)
Step 1 of 1: ribose-phosphate diphosphokinase (EC 2.7.6.1). Genes: prs (GCM10007205_15410, A0A8J2UKN7)
  D-ribose 5-phosphate + ATP = 5-phospho-alpha-D-ribose 1-diphosphate + AMP + H(+) [RHEA:15609]
